Glycerol degradation via glycerol kinase pathway in Vibrio mimicus

Class: Polyol metabolism. Proteins placed by automatic annotation (unreviewed entries).

Sub-pathway: sn-glycerol 3-phosphate from glycerol
Step 1 of 1: glycerol kinase (EC 2.7.1.30). Genes: glpK (AL544_004835, A0A2J9VKD8)
  glycerol + ATP = sn-glycerol 3-phosphate + ADP + H(+) [RHEA:21644]

Sub-pathway: glycerone phosphate from sn-glycerol 3-phosphate (anaerobic route)
Step 1 of 1: glycerol-3-phosphate dehydrogenase (EC 1.1.5.3). Genes: AL544_004850 (A0A2J9VKE6), glpB (AL544_004855, A0A2J9VKE9)
  a quinone + sn-glycerol 3-phosphate = dihydroxyacetone phosphate + a quinol [RHEA:18977]
